Organism: Pseudohalioglobus lutimaris. Proteins placed by automatic annotation (unreviewed entries).

Sub-pathway: AMP from IMP
Step 1 of 2: adenylosuccinate synthase (EC 6.3.4.4). Genes: purA (C0039_12740, A0A2N5X1Q4)
  IMP + L-aspartate + GTP = N(6)-(1,2-dicarboxyethyl)-AMP + GDP + phosphate + 2 H(+) [RHEA:15753]
Step 2 of 2: adenylosuccinate lyase (EC 4.3.2.2). Genes: C0039_19570 (A0A2N5WXB3)
  (2S)-2-[5-amino-1-(5-phospho-beta-D-ribosyl)imidazole-4-carboxamido]succinate = 5-amino-1-(5-phospho-beta-D-ribosyl)imidazole-4-carboxamide + fumarate [RHEA:23920]
  N(6)-(1,2-dicarboxyethyl)-AMP = fumarate + AMP [RHEA:16853]

Pathway: AMP biosynthesis via de novo pathway (purine metabolism) in Pseudohalioglobus lutimaris.
